Folate transport and metabolism - Demequina sediminis
KEGG pathway dss04981
Organism: Demequina sediminis (Prokaryotes > Bacteria > Actinomycetota > Demequina)
Projected from a reference pathway through KEGG orthologs, so not all of it need apply to this organism.
Only part of this genome's gene assignments is listed here.
Class: Organismal Systems > Digestive system

[Genes]
GCM25873_11940: dihydrofolate reductase [K00287; EC 1.5.1.3]
thyA (GCM25873_11930): thymidylate synthase [K00560; EC 2.1.1.45]
glyA (GCM25873_27390): glycine hydroxymethyltransferase [K00600; EC 2.1.2.1]
